Urea degradation in Cyphellophora attinorum

Class: Nitrogen metabolism. Proteins placed by automatic annotation (unreviewed entries).

Sub-pathway: CO(2) and NH(3) from urea (urease route)
Step 1 of 1: urease (EC 3.5.1.5). Genes: AB675_8622 (A0A0N1P2Y7)
  urea + 2 H2O + H(+) = hydrogencarbonate + 2 NH4(+) [RHEA:20557]
